Pathway: Glucosinolate biosynthesis - Solanum verrucosum
KEGG pathway sver00966
Organism: Solanum verrucosum (Eukaryotes > Plants > Eudicots > Nightshade family)
Genes are placed on KEGG's reference pathway by orthology. The organism may not use every step.
Only part of this genome's gene assignments is listed here.
Class: Metabolism > Biosynthesis of other secondary metabolites

Glucosinolates are biologically active secondary metabolites found in Brassicaceae (mustard family) and related families.These compounds are genetically variable within plant species and used as natural pesticides, such as against insect herbivores. All glucosinolates share a common structure consisting of a beta-thioglucose moiety, a sulfonated oxime moiety, and a variable aglycone side chain derived from an alpha-amino acid. Genes encoding glucosinolate biosynthetic enzymes have been identified in Arabidopsis thaliana by genetic polymorphisms and loss-of-function mutations. This map shows examples of side chain elongation in methionine-derived glucosinolates and the core pathway for biosynthesis of glucosinolates from amino acids.

Reactions
  L-Leucine <=> 4-Methyl-2-oxopentanoate. L-Leucine + 2-Oxoglutarate <=> 4-Methyl-2-oxopentanoate + L-Glutamate (R01090, EC 2.6.1.42). Catalysed by branched-chain amino acid aminotransferase: 125822262.
  L-Valine <=> 3-Methyl-2-oxobutanoic acid. L-Valine + 2-Oxoglutarate <=> 3-Methyl-2-oxobutanoic acid + L-Glutamate (R01214, EC 2.6.1.42). Catalysed by branched-chain amino acid aminotransferase: 125822262.
  L-Isoleucine <=> (S)-3-Methyl-2-oxopentanoic acid. L-Isoleucine + 2-Oxoglutarate <=> (S)-3-Methyl-2-oxopentanoic acid + L-Glutamate (R02199, EC 2.6.1.42). Catalysed by branched-chain amino acid aminotransferase: 125822262.
  Indolylmethylthiohydroximate => Indolylmethyl-desulfoglucosinolate. Indolylmethylthiohydroximate + UDP-glucose <=> Indolylmethyl-desulfoglucosinolate + UDP (R08164, EC 2.4.1.195). Catalysed by N-hydroxythioamide S-beta-glucosyltransferase: 125823964, 125823965.
  2-(2'-Methylthio)ethylmalic acid <=> 3-(2'-Methylthio)ethylmalic acid (R08620, EC 4.2.1.170). Catalysed by 3-isopropylmalate/(R)-2-methylmalate dehydratase large subunit: 125825950.
  2-Oxo-5-methylthiopentanoic acid <=> Homomethionine. 2-Oxo-5-methylthiopentanoic acid + L-Amino acid <=> Homomethionine + 2-Oxo acid (R08622, EC 2.6.1.-). Catalysed by branched-chain amino acid aminotransferase: 125822262.
  4-Methylthiobutylthiohydroximate => 3-Methylthiopropyl-desulfoglucosinolate. 4-Methylthiobutylthiohydroximate + UDP-glucose <=> 3-Methylthiopropyl-desulfoglucosinolate + UDP (R08668, EC 2.4.1.195). Catalysed by N-hydroxythioamide S-beta-glucosyltransferase: 125823964, 125823965.
  2-(3'-Methylthio)propylmalic acid <=> 3-(3'-Methylthio)propylmalic acid (R08624, EC 4.2.1.170). Catalysed by 3-isopropylmalate/(R)-2-methylmalate dehydratase large subunit: 125825950.
  2-Oxo-6-methylthiohexanoic acid <=> Dihomomethionine. 2-Oxo-6-methylthiohexanoic acid + L-Amino acid <=> Dihomomethionine + 2-Oxo acid (R08626, EC 2.6.1.-). Catalysed by branched-chain amino acid aminotransferase: 125822262.
  2-(4'-Methylthio)butylmalic acid <=> 3-(4'-Methylthio)butylmalic acid (R08628, EC 4.2.1.170). Catalysed by 3-isopropylmalate/(R)-2-methylmalate dehydratase large subunit: 125825950.
  2-(5'-Methylthio)pentylmalic acid <=> 3-(5'-Methylthio)pentylmalic acid (R08634, EC 4.2.1.170). Catalysed by 3-isopropylmalate/(R)-2-methylmalate dehydratase large subunit: 125825950.
  2-(6'-Methylthio)hexylmalic acid <=> 3-(6'-Methylthio)hexylmalic acid (R08641, EC 4.2.1.170). Catalysed by 3-isopropylmalate/(R)-2-methylmalate dehydratase large subunit: 125825950.
  2-(7'-Methylthio)heptylmalic acid <=> 3-(7'-Methylthio)heptylmalic acid (R08645, EC 4.2.1.170). Catalysed by 3-isopropylmalate/(R)-2-methylmalate dehydratase large subunit: 125825950.
  Phenylacetothiohydroximate => Benzyl-desulfoglucosinolate. UDP-glucose + Phenylacetothiohydroximate <=> UDP + Desulfoglucotropeolin (R03213, EC 2.4.1.195). Catalysed by N-hydroxythioamide S-beta-glucosyltransferase: 125823964, 125823965.
